Pathway: Glycine, serine and threonine metabolism - Cucumis sativus (cucumber)
KEGG pathway csv00260
Organism: Cucumis sativus (cucumber) (Eukaryotes > Plants > Eudicots > Cucumber family)
Projected from a reference pathway through KEGG orthologs, so not all of it need apply to this organism.
Class: Metabolism > Amino acid metabolism

Serine is derived from 3-phospho-D-glycerate, an intermediate of glycolysis, and glycine is derived from serine. Threonine is an essential amino acid, which animals cannot synthesize. In bacteria and plants, threonine is derived from aspartate.

[Threonine biosynthesis, aspartate => homoserine => threonine (module M00018, complete in this genome)]
Step 1: L-Aspartate => 4-Phospho-L-aspartate. ATP + L-Aspartate <=> ADP + 4-Phospho-L-aspartate (R00480, EC 2.7.2.4). Catalysed by aspartate kinase: 101222001; bifunctional aspartokinase / homoserine dehydrogenase 1: 101202843.
Step 2: 4-Phospho-L-aspartate => L-Aspartate 4-semialdehyde. L-Aspartate 4-semialdehyde + Orthophosphate + NADP+ <=> 4-Phospho-L-aspartate + NADPH + H+ (R02291, EC 1.2.1.11). Catalysed by aspartate-semialdehyde dehydrogenase: 101206329.
Step 3: L-Aspartate 4-semialdehyde <=> L-Homoserine. L-Homoserine + NAD+ <=> L-Aspartate 4-semialdehyde + NADH + H+ (R01773, EC 1.1.1.3). Catalysed by bifunctional aspartokinase / homoserine dehydrogenase 1: 101202843. Alternatively: L-Homoserine + NADP+ <=> L-Aspartate 4-semialdehyde + NADPH + H+ (R01775, EC 1.1.1.3). Catalysed by bifunctional aspartokinase / homoserine dehydrogenase 1: 101202843.
Step 4: L-Homoserine => O-Phospho-L-homoserine. ATP + L-Homoserine <=> ADP + O-Phospho-L-homoserine (R01771, EC 2.7.1.39). Catalysed by homoserine kinase: 101222129.
Step 5: O-Phospho-L-homoserine => L-Threonine. O-Phospho-L-homoserine + H2O <=> L-Threonine + Orthophosphate (R01466, EC 4.2.3.1). Catalysed by threonine synthase: 101204787, 101208070.

[Serine biosynthesis, glycerate-3P => serine (module M00020, complete in this genome)]
Step 1: 3-Phospho-D-glycerate <=> 3-Phosphonooxypyruvate. 3-Phospho-D-glycerate + NAD+ <=> 3-Phosphonooxypyruvate + NADH + H+ (R01513, EC 1.1.1.95). Catalysed by D-3-phosphoglycerate dehydrogenase / 2-oxoglutarate reductase: 101219910, 101221689, 116405524.
Step 2: 3-Phosphonooxypyruvate <=> O-Phospho-L-serine. O-Phospho-L-serine + 2-Oxoglutarate <=> 3-Phosphonooxypyruvate + L-Glutamate (R04173, EC 2.6.1.52). Catalysed by phosphoserine aminotransferase: 101202934.
Step 3: O-Phospho-L-serine => L-Serine. O-Phospho-L-serine + H2O <=> L-Serine + Orthophosphate (R00582, EC 3.1.3.3). Catalysed by phosphoserine phosphatase: 101208305.

[Betaine biosynthesis, choline => betaine (module M00555, complete in this genome)]
Step 1: Choline => Betaine aldehyde. Choline + Oxygen + 2 Reduced ferredoxin + 2 H+ <=> Betaine aldehyde + 2 H2O + 2 Oxidized ferredoxin (R07409, EC 1.14.15.7). Catalysed by choline monooxygenase: 101222314.
Step 2: Betaine aldehyde => Betaine. Betaine aldehyde + NAD+ + H2O <=> Betaine + NADH + 2 H+ (R02565, EC 1.2.1.8). Catalysed by betaine-aldehyde dehydrogenase: 101213657; aldehyde dehydrogenase family 7 member A1: 101205436. Alternatively: Betaine aldehyde + NADP+ + H2O <=> Betaine + NADPH + 2 H+ (R02566, EC 1.2.1.8). Catalysed by betaine-aldehyde dehydrogenase: 101213657; aldehyde dehydrogenase family 7 member A1: 101205436.

[Glycine cleavage system (module M00621, complete in this genome)]
Step 1: Glycine + Lipoylprotein <=> [Protein]-S8-aminomethyldihydrolipoyllysine + CO2 (R03425, EC 1.4.4.2). Catalysed by glycine cleavage system P protein (glycine dehydrogenase): 101217746.
Step 2: [Protein]-S8-aminomethyldihydrolipoyllysine + Tetrahydrofolate <=> Dihydrolipoylprotein + 5,10-Methylenetetrahydrofolate + Ammonia (R04125, EC 2.1.2.10). Catalysed by glycine cleavage system T protein (aminomethyltransferase): 101209820.
Step 3: Dihydrolipoylprotein => Lipoylprotein. Dihydrolipoylprotein + NAD+ <=> Lipoylprotein + NADH + H+ (R03815, EC 1.8.1.4). Catalysed by dihydrolipoyl dehydrogenase: 101207718, 101209306, 101222823.
Step 4: From the substrate of step 2: Glycine + Tetrahydrofolate => Ammonia + 5,10-Methylenetetrahydrofolate. Glycine + Tetrahydrofolate + NAD+ <=> 5,10-Methylenetetrahydrofolate + Ammonia + CO2 + NADH + H+ (R01221, EC 1.4.1.27). Catalysed by glycine cleavage system P protein (glycine dehydrogenase): 101217746; dihydrolipoyl dehydrogenase: 101207718, 101209306, 101222823; glycine cleavage system T protein (aminomethyltransferase): 101209820; glycine cleavage system H protein: 101217522, 101222346.

[Betaine degradation, bacteria, betaine => pyruvate (module M00975, partly present)]
Step 1: Betaine => N,N-Dimethylglycine. Reaction R13016. No gene is listed for this step.
Step 2: N,N-Dimethylglycine => Sarcosine. Reaction R01564 or R01565 or R13028. No gene is listed for this step.
Step 3: Sarcosine => Glycine. Sarcosine + H2O + Oxygen <=> Glycine + Formaldehyde + Hydrogen peroxide (R00610, EC 1.5.3.1). Catalysed by sarcosine oxidase / L-pipecolate oxidase: 101211572.
Step 4: Glycine <=> L-Serine. 5,10-Methylenetetrahydrofolate + Glycine + H2O <=> Tetrahydrofolate + L-Serine (R00945, EC 2.1.2.1). Catalysed by glycine hydroxymethyltransferase: 101211272, 101212892, 101215287, 101215910, 101222240, 101222345.
Step 5: L-Serine => Pyruvate. L-Serine <=> Pyruvate + Ammonia (R00220, EC 4.3.1.19). Catalysed by threonine dehydratase: 101205445, 101205446, 101205680, 101205909.

[Further reactions]
  L-Threonine <=> Glycine. L-Threonine <=> Glycine + Acetaldehyde (R00751, EC 4.1.2.48). Catalysed by threonine aldolase: 101205504, 101205859, 101207481, 116406341, 116406343.
  Aminoacetone => Methylglyoxal. Aminoacetone + H2O + Oxygen <=> Methylglyoxal + Ammonia + Hydrogen peroxide (R02529, EC 1.4.3.21). Catalysed by primary-amine oxidase: 101204200, 101210998, 101212818, 101213059, 101221992, 101222232, 101222468.
  Glycine <=> Glyoxylate. Glycine + 2-Oxoglutarate <=> Glyoxylate + L-Glutamate (R00372, EC 2.6.1.4, 2.6.1.44). Catalysed by alanine-glyoxylate transaminase / (R)-3-amino-2-methylpropionate-pyruvate transaminase: 101203709, 101208662, 101210304, 116403551; alanine-glyoxylate transaminase / serine-glyoxylate transaminase / serine-pyruvate transaminase: 101207975, 101217893; glutamate--glyoxylate aminotransferase: 101207914, 101213570, 101220645.
  Glycine <=> L-Allothreonine. L-Allothreonine <=> Glycine + Acetaldehyde (R06171, EC 4.1.2.48). Catalysed by threonine aldolase: 101205504, 101205859, 101207481, 116406341, 116406343.
  L-Threonine => 2-Oxobutanoate. L-Threonine <=> 2-Oxobutanoate + Ammonia (R00996, EC 4.3.1.19). Catalysed by threonine dehydratase: 101205445, 101205446, 101205680, 101205909.
  L-Serine <=> Hydroxypyruvate. L-Serine + Pyruvate <=> Hydroxypyruvate + L-Alanine (R00585, EC 2.6.1.51). Catalysed by alanine-glyoxylate transaminase / serine-glyoxylate transaminase / serine-pyruvate transaminase: 101207975, 101217893.
  L-Serine <=> Glycine. L-Serine + Glyoxylate <=> Hydroxypyruvate + Glycine (R00588, EC 2.6.1.45). Catalysed by alanine-glyoxylate transaminase / serine-glyoxylate transaminase / serine-pyruvate transaminase: 101207975, 101217893.
  L-Serine <=> D-Serine (R00589, EC 5.1.1.18). Catalysed by serine racemase: 101216967, 101217208.
  L-Serine => L-Tryptophan. L-Serine + Indoleglycerol phosphate <=> L-Tryptophan + D-Glyceraldehyde 3-phosphate + H2O (R02722, EC 4.2.1.20). Catalysed by tryptophan synthase alpha chain: 101220215, 101222321; tryptophan synthase beta chain: 101208895, 101218187, 101220286; tryptophan synthase beta chain: 101219640, 101219882.
  D-Glycerate <=> Hydroxypyruvate. D-Glycerate + NAD+ <=> Hydroxypyruvate + NADH + H+ (R01388, EC 1.1.1.29, 1.1.1.81). Catalysed by glycerate dehydrogenase: 101209132; glyoxylate/hydroxypyruvate reductase: 101208766, 101209989, 101215497, 101215727, 101220201.
  D-Glycerate <=> Hydroxypyruvate. D-Glycerate + NADP+ <=> Hydroxypyruvate + NADPH + H+ (R01392, EC 1.1.1.79, 1.1.1.81). Catalysed by glyoxylate/hydroxypyruvate reductase: 101208766, 101209989, 101215497, 101215727, 101220201.
  D-Glycerate => 3-Phospho-D-glycerate. ATP + D-Glycerate <=> ADP + 3-Phospho-D-glycerate (R01514, EC 2.7.1.31). Catalysed by D-glycerate 3-kinase: 101222060.
  2-Phospho-D-glycerate <=> 3-Phospho-D-glycerate (R01518, EC 5.4.2.11, 5.4.2.12). Catalysed by 2,3-bisphosphoglycerate-dependent phosphoglycerate mutase: 101211372, 101211596; 2,3-bisphosphoglycerate-independent phosphoglycerate mutase: 101217925; 2,3-bisphosphoglycerate-dependent phosphoglycerate mutase: 101209304.

[Compounds on the reference map, across all species]
CO2; Ammonia; Pyruvate; Glycine; Glyoxylate; L-Aspartate; L-Serine; L-Tryptophan; L-Cysteine; Tetrahydrofolate; 2-Oxobutanoate; Choline; 5,10-Methylenetetrahydrofolate; Hydroxypyruvate; L-Threonine; 3-Phospho-D-glycerate; Sarcosine; D-Glycerate; L-Homoserine; Creatine; 5-Aminolevulinate; L-Aspartate 4-semialdehyde; Methylglyoxal; Betaine aldehyde; Guanidinoacetate; 2-Phospho-D-glycerate; Betaine; D-Serine; 1,3-Diaminopropane; O-Phospho-L-serine; N,N-Dimethylglycine; O-Phospho-L-homoserine; [Protein]-S8-aminomethyldihydrolipoyllysine; Aminoacetone; Lipoylprotein; L-Cystathionine; Phosphatidylserine; Dihydrolipoylprotein; 4-Phospho-L-aspartate; (R)-1-Aminopropan-2-ol; 3-Phosphonooxypyruvate; L-2,4-Diaminobutanoate; L-2-Amino-3-oxobutanoic acid; L-Allothreonine; Ectoine; N(gamma)-Acetyldiaminobutyrate; 5-Hydroxyectoine; N(alpha)-Acetyl-L-2,4-diaminobutyrate; (2S,3S)-2-Acetamido-3-hydroxy-4-aminobutyrate; 4-Amino-L-allothreonine

[Modules complete in this genome]
  Serine biosynthesis, glycerate-3P => serine (M00020)
  Threonine biosynthesis, aspartate => homoserine => threonine (M00018)
  Betaine biosynthesis, choline => betaine (M00555)
  Glycine cleavage system (M00621)

[Related pathways]
  Glycolysis / Gluconeogenesis; Citrate cycle (TCA cycle); Purine metabolism; Alanine, aspartate and glutamate metabolism; Cysteine and methionine metabolism; Valine, leucine and isoleucine biosynthesis; Lysine biosynthesis; Arginine and proline metabolism; Cyanoamino acid metabolism; D-Amino acid metabolism; Glycerophospholipid metabolism; Sphingolipid metabolism; Pyruvate metabolism; Glyoxylate and dicarboxylate metabolism; Propanoate metabolism; Porphyrin metabolism; Sulfur metabolism
